Pathway: Viral life cycle - HIV-1 - Arachnia rubra
KEGG pathway arub03250
Organism: Arachnia rubra (Prokaryotes > Bacteria > Actinomycetota > Arachnia)
Projected from a reference pathway through KEGG orthologs, so not all of it need apply to this organism.
Class: Genetic Information Processing > Information processing in viruses

## Genes
J5A65_05465: peptidylprolyl isomerase [K03767; EC 5.2.1.8]
